AGORA2 Haemophilus influenzae 477: Citric acid cycle
Organism: Haemophilus influenzae 477
14 reactions and 13 genes.
Reactions are grouped by the subsystem they have in other AGORA2 strains.

1. Citrate Lyase (CITL), EC 4.1.3.6
   Citrate -> Acetate + Oxaloacetate  (cytoplasm)
   Genes: Haemophilus_influenzae_477__.RAST.CDS.1052 or Haemophilus_influenzae_477__.RAST.CDS.1051 or Haemophilus_influenzae_477__.RAST.CDS.1053
   Rhea 10763; KEGG R00362; MetaNetX MNXR96731

2. Malate Dehydrogenase (MDH), EC 1.1.1.299, 1.1.1.37
   L-malate + Nicotinamide adenine dinucleotide <-> proton + Nicotinamide adenine dinucleotide - reduced + Oxaloacetate  (cytoplasm)
   Genes: Haemophilus_influenzae_477__.RAST.CDS.539
   Rhea 21435; KEGG R00342; MetaNetX MNXR101439

3. phosphoenolpyruvate carboxykinase (PPCK), EC 4.1.1.49
   ATP + Oxaloacetate -> ADP + Carbon dioxide + Phosphoenolpyruvate  (cytoplasm)

4. succinate dehyrdogenase (SUCD4), EC 1.3.99.1
   Flavin adenine dinucleotide reduced + Ubiquinone-8 <-> Flavin adenine dinucleotide oxidized + Ubiquinol-8  (cytoplasm)
   Genes: Haemophilus_influenzae_477__.RAST.CDS.886 and Haemophilus_influenzae_477__.RAST.CDS.885
   MetaNetX MNXR84240

5. 3-Carboxy-1-hydroxypropyl-ThPP:lipoamide (3CARLPDH), EC 1.2.4.2
   3-Carboxy-1-hydroxypropyl-ThPP + lipoamide <-> S-Succinyldihydrolipoamide + Thiamine diphosphate  (cytoplasm)
   Genes: Haemophilus_influenzae_477__.RAST.CDS.458
   MetaNetX MNXR79613

6. 2-oxoglutarate dehydrogenase (r0163c), EC 1.2.4.2
   2-Oxoglutarate + proton + Thiamine diphosphate -> 3-Carboxy-1-hydroxypropyl-ThPP + Carbon dioxide  (cytoplasm)
   Genes: Haemophilus_influenzae_477__.RAST.CDS.458
   MetaNetX MNXR70375

7. fumarate reductase (FRD2), EC 1.3.99.1
   Fumarate + Menaquinol 8 -> Menaquinone 8 + Succinate  (cytoplasm)
   Genes: Haemophilus_influenzae_477__.RAST.CDS.885 or (Haemophilus_influenzae_477__.RAST.CDS.888 and unknown genes and Haemophilus_influenzae_477__.RAST.CDS.887 and unknown genes or (Haemophilus_influenzae_477__.RAST.CDS.886 and Haemophilus_influenzae_477__.RAST.CDS.885)
   MetaNetX MNXR26704

8. succinate dehydrogenase (SUCD1), EC 1.3.5.2
   Flavin adenine dinucleotide oxidized + Succinate <-> Flavin adenine dinucleotide reduced + Fumarate  (cytoplasm)
   Genes: (unknown gene and Haemophilus_influenzae_477__.RAST.CDS.885 and Haemophilus_influenzae_477__.RAST.CDS.886) or Haemophilus_influenzae_477__.RAST.CDS.888 or Haemophilus_influenzae_477__.RAST.CDS.887
   MetaNetX MNXR82874

9. fumarate reductase (FRD3), EC 1.3.99.1
   2-Demethylmenaquinol 8 + Fumarate -> 2-Demethylmenaquinone 8 + Succinate  (cytoplasm)
   Genes: Haemophilus_influenzae_477__.RAST.CDS.885 or unknown genes and Haemophilus_influenzae_477__.RAST.CDS.887 and unknown gene and Haemophilus_influenzae_477__.RAST.CDS.888) or (Haemophilus_influenzae_477__.RAST.CDS.886 and Haemophilus_influenzae_477__.RAST.CDS.885)
   MetaNetX MNXR69006

10. succinate dehydrogenase (irreversible) (SUCDi), EC 1.3.5.2
   Ubiquinone-8 + Succinate -> Fumarate + Ubiquinol-8  (cytoplasm)
   Genes: Haemophilus_influenzae_477__.RAST.CDS.885 or (unknown gene and Haemophilus_influenzae_477__.RAST.CDS.887 and unknown genes and Haemophilus_influenzae_477__.RAST.CDS.888 and unknown gene) or (Haemophilus_influenzae_477__.RAST.CDS.885 and Haemophilus_influenzae_477__.RAST.CDS.886)
   MetaNetX MNXR69008

11. fumarate reductase (FRD7), EC 1.3.99.1
   Fumarate + Ubiquinol-8 -> Ubiquinone-8 + Succinate  (cytoplasm)

12. succinyl-CoA synthetase (ADP-forming) (SUCOAS), EC 6.2.1.5
   ATP + Coenzyme A + Succinate <-> ADP + hydrogenphosphate + Succinyl-CoA  (cytoplasm)
   Genes: Haemophilus_influenzae_477__.RAST.CDS.553 and Haemophilus_influenzae_477__.RAST.CDS.552
   MetaNetX MNXR4958

13. succinyl-CoA:enzyme N6-(dihydrolipoyl)lysine S-succinyltransferase, irreversible (r0556ci)
   dihydrolipoamide + Succinyl-CoA -> S-Succinyldihydrolipoamide + Coenzyme A  (cytoplasm)
   Genes: Haemophilus_influenzae_477__.RAST.CDS.457

14. Fumarase (FUM), EC 4.2.1.2
   Fumarate + Water <-> L-malate  (cytoplasm)
   Genes: Haemophilus_influenzae_477__.RAST.CDS.268
   Rhea 12463; KEGG R01082; MetaNetX MNXR99705

Genes: Haemophilus_influenzae_477__.RAST.CDS.458, Haemophilus_influenzae_477__.RAST.CDS.1052, Haemophilus_influenzae_477__.RAST.CDS.1051, Haemophilus_influenzae_477__.RAST.CDS.1053, Haemophilus_influenzae_477__.RAST.CDS.885, Haemophilus_influenzae_477__.RAST.CDS.888, Haemophilus_influenzae_477__.RAST.CDS.887, Haemophilus_influenzae_477__.RAST.CDS.886, Haemophilus_influenzae_477__.RAST.CDS.268, Haemophilus_influenzae_477__.RAST.CDS.539, Haemophilus_influenzae_477__.RAST.CDS.553, Haemophilus_influenzae_477__.RAST.CDS.552, Haemophilus_influenzae_477__.RAST.CDS.457